L-proline biosynthesis in Trinickia caryophylli

Class: Amino-acid biosynthesis. Proteins placed by automatic annotation (unreviewed entries).

Sub-pathway: L-glutamate 5-semialdehyde from L-glutamate
Step 1 of 2: glutamate 5-kinase (EC 2.7.2.11). Genes: proB (SAMN06295900_10140, A0A1X7C9F9)
  L-glutamate + ATP = L-glutamyl 5-phosphate + ADP [RHEA:14877]
Step 2 of 2: glutamate-5-semialdehyde dehydrogenase (EC 1.2.1.41). Genes: proA (SAMN06295900_10198, A0A1X7CAW0)
  L-glutamate 5-semialdehyde + phosphate + NADP(+) = L-glutamyl 5-phosphate + NADPH + H(+) [RHEA:19541]

Sub-pathway: L-proline from L-glutamate 5-semialdehyde
Step 1 of 1: pyrroline-5-carboxylate reductase (EC 1.5.1.2). Genes: proC (SAMN06295900_101185, A0A1X7CCW1)
  L-proline + NADP(+) = (S)-1-pyrroline-5-carboxylate + NADPH + 2 H(+) [RHEA:14109]
  L-proline + NAD(+) = (S)-1-pyrroline-5-carboxylate + NADH + 2 H(+) [RHEA:14105]
